One subsystem of EMBL GEMs Chryseobacterium zeae DSM 27623, a genome-scale metabolic model of Chryseobacterium zeae DSM 27623: 82 reactions and 6 genes.
The model file names no subsystems; reactions are grouped by the subsystem or pathway that their identifiers have in BiGG, VMH, KEGG or MetaCyc, so a group may be only a fragment of its pathway.

1. LalaDgluMdap (tripeptide) transport via diffusion (extracellular to periplasm)
   L-alanine-D-glutamate-meso-2,6-diaminoheptanedioate [extracellular space] <=> L-alanine-D-glutamate-meso-2,6-diaminoheptanedioate [periplasm]

2. 4-hydroxy-benzyl alcohol transport via diffusion (extracellular to periplasm)
   4-Hydroxy-benzyl alcohol [extracellular space] <=> 4-Hydroxy-benzyl alcohol [periplasm]
   Genes: WP_074232972.1 or WP_074233533.1

3. O-Acetyl-L-serine transport via diffusion (extracellular to periplasm)
   O-Acetyl-L-serine [extracellular space] <=> O-Acetyl-L-serine [periplasm]

4. Acetate transport via diffusion (extracellular to periplasm)
   Acetate [extracellular space] <=> Acetate [periplasm]
   Genes: WP_074232972.1 or WP_074233533.1

5. GlcNAc-anhMurNAc transport via diffusion (extracellular to periplasm)
   N-Acetyl-D-glucosamine(anhydrous)N-Acetylmuramic acid [extracellular space] <=> N-Acetyl-D-glucosamine(anhydrous)N-Acetylmuramic acid [periplasm]

6. L-asparagine transport via diffusion (extracellular to periplasm)
   L-Asparagine [extracellular space] <=> L-Asparagine [periplasm]

7. Arsenite transport via diffusion (extracellular to periplasm)
   Arsenite [extracellular space] <=> Arsenite [periplasm]

8. L-aspartate transport via diffusion (extracellular to periplasm)
   L-Aspartate [extracellular space] <=> L-Aspartate [periplasm]

9. Butyrate transport via diffusion (extracellular to periplasm)
   Butyrate (n-C4:0) [extracellular space] <=> Butyrate (n-C4:0) [periplasm]
   Genes: WP_074232972.1 or WP_074233533.1

10. Calcium (Ca+2) transport via diffusion (extracellular to periplasm), EC 3.6.3.8
   Calcium [extracellular space] <=> Calcium [periplasm]
   Genes: WP_074232972.1 or WP_074233533.1

11. Cadmium (Cd+2) transport via diffusion (extracellular to periplasm)
   Cadmium [extracellular space] <=> Cadmium [periplasm]
   Genes: WP_074232972.1 or WP_074233533.1

12. L-Cysteinylglycine transport via diffusion (extracellular to periplasm)
   Cys-Gly [extracellular space] <=> Cys-Gly [periplasm]

13. Cellobiose transport transport via diffusion extracellular to periplasm
   Cellobiose [extracellular space] <=> Cellobiose [periplasm]
   Genes: WP_074236590.1

14. Cellobiose transport via permease
   Cellobiose [periplasm] => Cellobiose [cytosol]

15. Chloride (Cl-1) transport via diffusion (extracellular to periplasm)
   Chloride [extracellular space] <=> Chloride [periplasm]
   Genes: WP_074232972.1 or WP_074233533.1

16. CO2 transport via diffusion (extracellular to periplasm)
   CO2 [extracellular space] <=> CO2 [periplasm]
   Genes: WP_074232972.1 or WP_074233533.1

17. Cobalt (Co+2) transport via diffusion (extracellular to periplasm)
   Co2+ [extracellular space] <=> Co2+ [periplasm]
   Genes: WP_074232972.1 or WP_074233533.1

18. Copper (Cu+2) transport via diffusion (extracellular to periplasm)
   Cu2+ [extracellular space] <=> Cu2+ [periplasm]
   Genes: WP_074232972.1 or WP_074233533.1

19. L-cysteine transport via diffusion (extracellular to periplasm)
   L-Cysteine [extracellular space] <=> L-Cysteine [periplasm]

20. D-Alanine transport via diffusion (extracellular to periplasm)
   D-Alanine [extracellular space] <=> D-Alanine [periplasm]

21. DAMP transport via diffusion (extracellular to periplasm)
   DAMP [extracellular space] <=> DAMP [periplasm]

22. D-arabinose transport via diffusion (extracellular to periplasm)
   D Arabinose [extracellular space] <=> D Arabinose [periplasm]
   Genes: WP_074236590.1

23. DCMP transport via diffusion (extracellular to periplasm)
   DCMP [extracellular space] <=> DCMP [periplasm]

24. DGMP transport via diffusion (extracellular to periplasm)
   DGMP [extracellular space] <=> DGMP [periplasm]

25. DIMP transport via diffusion (extracellular to periplasm)
   DIMP [extracellular space] <=> DIMP [periplasm]

26. DUMP transport via diffusion (extracellular to periplasm)
   DUMP [extracellular space] <=> DUMP [periplasm]

27. Ethanol transport via diffusion (extracellular to periplasm)
   Ethanol [extracellular space] <=> Ethanol [periplasm]
   Genes: WP_074232972.1 or WP_074233533.1

28. Iron (II) transport via diffusion (extracellular to periplasm)
   Fe2+ [extracellular space] <=> Fe2+ [periplasm]
   Genes: WP_074232972.1 or WP_074233533.1

29. Iron (III) transport via diffusion (extracellular to periplasm)
   Fe3+ [extracellular space] <=> Fe3+ [periplasm]
   Genes: WP_074232972.1 or WP_074233533.1

30. Formate transport via diffusion (extracellular to periplasm)
   Formate [extracellular space] <=> Formate [periplasm]
   Genes: WP_074232972.1 or WP_074233533.1

31. Fumarate transport via diffusion (extracellular to periplasm)
   Fumarate [extracellular space] <=> Fumarate [periplasm]

32. Glycero-3-phosphoethanolamine transport via diffusion (extracellular to periplasm)
   Sn-Glycero-3-phosphoethanolamine [extracellular space] <=> Sn-Glycero-3-phosphoethanolamine [periplasm]

33. D-galactose transport via diffusion (extracellular to periplasm)
   D-Galactose [extracellular space] <=> D-Galactose [periplasm]

34. D-galacturonate transport via diffusion (extracellular to periplasm)
   D-Galacturonate [extracellular space] <=> D-Galacturonate [periplasm]
   Genes: WP_074232972.1 or WP_074233533.1

35. D-glucuronat transport via diffusion (extracellular to periplasm)
   D-Glucuronate [extracellular space] <=> D-Glucuronate [periplasm]
   Genes: WP_074232972.1 or WP_074233533.1

36. L-glutamine transport via diffusion (extracellular to periplasm)
   L-Glutamine [extracellular space] <=> L-Glutamine [periplasm]

37. Glycerol transport via diffusion (extracellular to periplasm)
   Glycerol [extracellular space] <=> Glycerol [periplasm]
   Genes: WP_074232972.1 or WP_074233533.1

38. GMP transport via diffusion (extracellular to periplasm)
   GMP [extracellular space] <=> GMP [periplasm]

39. Glutathione transport via diffusion (extracellular to periplasm)
   Reduced glutathione [extracellular space] <=> Reduced glutathione [periplasm]

40. H2O transport via diffusion (extracellular to periplasm)
   H2O [extracellular space] <=> H2O [periplasm]
   Genes: WP_074232897.1 or WP_074232972.1 or WP_074233533.1 or WP_074234863.1 or WP_074235728.1 (can also be spontaneous)

41. H2s transport via diffusion (extracellular to periplasm)
   Hydrogen sulfide [extracellular space] <=> Hydrogen sulfide [periplasm]

42. Hydrogen transport via diffusion (extracellular to periplasm)
   H2 [extracellular space] <=> H2 [periplasm]
   Genes: WP_074232972.1 or WP_074233533.1

43. Proton transport via diffusion (extracellular to periplasm)
   H+ [extracellular space] <=> H+ [periplasm]
   Genes: WP_074232972.1 or WP_074233533.1

44. Hexanoate transport via diffusion (extracellular to periplasm)
   Hexanoate (n-C6:0) [extracellular space] <=> Hexanoate (n-C6:0) [periplasm]

45. Hypoxanthine transport via diffusion (extracellular to periplasm)
   Hypoxanthine [extracellular space] <=> Hypoxanthine [periplasm]
   Genes: WP_074232972.1 or WP_074233533.1

46. L-isoleucine transport via diffusion (extracellular to periplasm)
   L-Isoleucine [extracellular space] <=> L-Isoleucine [periplasm]
   Genes: WP_074232972.1 or WP_074233533.1

47. Inositol transport via diffusion (extracellular to periplasm)
   Myo-Inositol [extracellular space] <=> Myo-Inositol [periplasm]

48. Potassium transport via diffusion (extracellular to periplasm)
   Potassium [extracellular space] <=> Potassium [periplasm]
   Genes: WP_074232972.1 or WP_074233533.1

49. L-alanyl-L-glutamate transport via diffusion (extracellular to periplasm)
   L-alanine-L-glutamate [extracellular space] <=> L-alanine-L-glutamate [periplasm]

50. L-leucine transport via diffusion (extracellular to periplasm)
   L-Leucine [extracellular space] <=> L-Leucine [periplasm]
   Genes: WP_074232972.1 or WP_074233533.1

51. L-Lyxose transport via diffusion (extracellular to periplasm)
   L-Lyxose [extracellular space] <=> L-Lyxose [periplasm]

52. D-Malate transport via diffusion (extracellular to periplasm)
   D-Malate [extracellular space] <=> D-Malate [periplasm]

53. Malate transport via diffusion (extracellular to periplasm)
   L-Malate [extracellular space] <=> L-Malate [periplasm]

54. Melibiose transport via diffusion (extracellular to periplasm)
   Melibiose [extracellular space] <=> Melibiose [periplasm]

55. Methanol transport via diffusion (extracellular to periplasm)
   Methanol [extracellular space] <=> Methanol [periplasm]
   Genes: WP_074232972.1 or WP_074233533.1

56. L-methionine transport via diffusion (extracellular to periplasm)
   L-Methionine [extracellular space] <=> L-Methionine [periplasm]

57. Magnesium (Mg+2) transport via diffusion (extracellular to periplasm)
   Magnesium [extracellular space] <=> Magnesium [periplasm]
   Genes: WP_074232972.1 or WP_074233533.1

58. Sodium transport via diffusion (extracellular to periplasm)
   Sodium [extracellular space] <=> Sodium [periplasm]
   Genes: WP_074232972.1 or WP_074233533.1

59. Ammonia transport via diffusion (extracellular to periplasm)
   Ammonium [extracellular space] <=> Ammonium [periplasm]
   Genes: WP_074232972.1 or WP_074233533.1 (can also be spontaneous)

60. Nickel transport via diffusion (extracellular to periplasm)
   Nickel [extracellular space] <=> Nickel [periplasm]
   Genes: WP_074232972.1 or WP_074233533.1

61. NMN transport via diffusion (extracellular to periplasm)
   NMN [extracellular space] <=> NMN [periplasm]

62. Nitrite transport via diffusion (extracellular to periplasm)
   Nitrite [extracellular space] <=> Nitrite [periplasm]
   Genes: WP_074232972.1 or WP_074233533.1

63. Nitrate transport via diffusion (extracellular to periplasm)
   Nitrate [extracellular space] <=> Nitrate [periplasm]
   Genes: WP_074232972.1 or WP_074233533.1

64. Oxaloacetate transport via diffusion extracellular to periplasm, EC 5.3.2.2
   Oxaloacetate [extracellular space] <=> Oxaloacetate [periplasm]

65. Orotate transport via diffusion (extracellular to periplasm)
   Orotate [extracellular space] <=> Orotate [periplasm]

66. L-phenylalanine transport via diffusion (extracellular to periplasm)
   L-Phenylalanine [extracellular space] <=> L-Phenylalanine [periplasm]

67. Phosphate transport via diffusion (extracellular to periplasm)
   Phosphate [extracellular space] <=> Phosphate [periplasm]
   Genes: WP_074232972.1 or WP_074233533.1

68. Propionate transport via diffusion
   Propionate (n-C3:0) [extracellular space] <=> Propionate (n-C3:0) [periplasm]
   Genes: WP_074232972.1 or WP_074233533.1

69. L-Prolinylglycine transport via diffusion (extracellular to periplasm)
   L-Prolinylglycine [extracellular space] <=> L-Prolinylglycine [periplasm]

70. Putrescine transport via diffusion (extracellular to periplasm)
   Putrescine [extracellular space] <=> Putrescine [periplasm]

71. Pyruvate transport via diffusion (extracellular to periplasm)
   Pyruvate [extracellular space] <=> Pyruvate [periplasm]
   Genes: WP_074232972.1 or WP_074233533.1

72. Raffinose transport transport via diffusion extracellular to periplasm
   Raffinose [extracellular space] <=> Raffinose [periplasm]
   Genes: WP_074236590.1

73. L-rhamnose transport via diffusion (extracellular to periplasm)
   L-Rhamnose [extracellular space] <=> L-Rhamnose [periplasm]

74. Sulfite transport via diffusion (extracellular to periplasm)
   Sulfite [extracellular space] <=> Sulfite [periplasm]
   Genes: WP_074232972.1 or WP_074233533.1

75. Sulfate transport via diffusion (extracellular to periplasm)
   Sulfate [extracellular space] <=> Sulfate [periplasm]
   Genes: WP_074232972.1 or WP_074233533.1

76. Taurine transport via diffusion (extracellular to periplasm)
   Taurine [extracellular space] <=> Taurine [periplasm]
   Genes: WP_074232972.1 or WP_074233533.1

77. Thiosulfate transport via diffusion (extracellular to periplasm)
   Thiosulfate [extracellular space] <=> Thiosulfate [periplasm]
   Genes: WP_074232972.1 or WP_074233533.1

78. UDPgalactose transport via diffusion (extracellular to periplasm)
   UDPgalactose [extracellular space] <=> UDPgalactose [periplasm]

79. UDPglucose transport via diffusion (extracellular to periplasm)
   UDPglucose [extracellular space] <=> UDPglucose [periplasm]

80. L-valine transport via diffusion (extracellular to periplasm)
   L-Valine [extracellular space] <=> L-Valine [periplasm]
   Genes: WP_074232972.1 or WP_074233533.1

81. D-xylose transport via diffusion (extracellular to periplasm)
   D-Xylose [extracellular space] <=> D-Xylose [periplasm]

82. Zinc (Zn+2) transport via diffusion (extracellular to periplasm)
   Zinc [extracellular space] <=> Zinc [periplasm]
   Genes: WP_074232972.1 or WP_074233533.1

Subsystem: Transport, Outer Membrane Porin